Organism: Selaginella moellendorffii
Source: MapMan bin assignment (PLAZA 5.0)

Genes assigned to this bin (1):
- SMO203G0104

MapMan bin: RNA biosynthesis > RNA polymerase III-dependent transcription > TFIIIf transcription factor heterodimer > small subunit
Identifier: 15.4.6.1
Parent bin: RNA biosynthesis > RNA polymerase III-dependent transcription > TFIIIf transcription factor heterodimer
